TRNA-queuosine biosynthesis in Azospirillum oryzae

Class: tRNA modification. Proteins placed by automatic annotation (unreviewed entries).

Member: preQ1 synthase (EC 1.7.1.13). Genes: queF (HUE56_14145, A0A6N1AJF1)
  7-aminomethyl-7-carbaguanine + 2 NADP(+) = 7-cyano-7-carbaguanine + 2 NADPH + 3 H(+) [RHEA:13409]
Member: tRNA-guanosine(34) preQ1 transglycosylase (EC 2.4.2.29). Genes: tgt (HUE56_14150, A0A6N1AR23)
  7-aminomethyl-7-carbaguanine + guanosine(34) in tRNA = 7-aminomethyl-7-carbaguanosine(34) in tRNA + guanine [RHEA:24104]
Member: S-adenosylmethionine:tRNA ribosyltransferase-isomerase (EC 2.4.99.17). Genes: queA (HUE56_14155, A0A6N1AIJ8)
  7-aminomethyl-7-carbaguanosine(34) in tRNA + S-adenosyl-L-methionine = epoxyqueuosine(34) in tRNA + adenine + L-methionine + 2 H(+) [RHEA:32155]
Member: epoxyqueuosine reductase (EC 1.17.99.6). Genes: queG (HUE56_14140, A0A6N1AU99)
  epoxyqueuosine(34) in tRNA + AH2 = queuosine(34) in tRNA + A + H2O [RHEA:32159]
